Lipid metabolism > lipid degradation > sphingolipid degradation > ceramidase activities
Sequoiadendron giganteum, MapMan bin assignment (PLAZA 5.0)

Identifier: 5.7.5.2
Parent bin: Lipid metabolism > lipid degradation > sphingolipid degradation
Child terms with annotated genes: Lipid metabolism > lipid degradation > sphingolipid degradation > ceramidase activities > neutral ceramidase (NCER) (5); Lipid metabolism > lipid degradation > sphingolipid degradation > ceramidase activities > alkaline ceramidase (TOD1) (2)

Lipid metabolism > lipid degradation > sphingolipid degradation > ceramidase activities > neutral ceramidase (NCER) (5):
SEGI_03460, SEGI_09054, SEGI_09607, SEGI_27925, SEGI_32786

Lipid metabolism > lipid degradation > sphingolipid degradation > ceramidase activities > alkaline ceramidase (TOD1) (2):
SEGI_03374, SEGI_26395
